# Solute transport > primary active transport > P-type ATPase superfamily > P5 family > P5-type cation-transporting ATPase (MIA)

Organism: Cenchrus purpureus
Source: MapMan bin assignment (PLAZA 5.0)

Genes assigned to this bin (2):
- GWHGAORA002908
- GWHGAORA037882

Identifier: 24.1.2.5.1
Parent bin: Solute transport > primary active transport > P-type ATPase superfamily > P5 family
